Organism: Anthoceros agrestis
Source: MapMan bin assignment (PLAZA 5.0)

Genes assigned to this bin (1):
- AagrBONN_evm.TU.Sc2ySwM_228.3832

MapMan bin: Photosynthesis > calvin cycle > ribulose-1,5-bisphosphat carboxylase/oxygenase (RuBisCo) activity > RuBisCo assembly > CPN60 chaperonin heterodimer > subunit alpha
Identifier: 1.2.1.2.1.1
Parent bin: Photosynthesis > calvin cycle > ribulose-1,5-bisphosphat carboxylase/oxygenase (RuBisCo) activity > RuBisCo assembly > CPN60 chaperonin heterodimer
